Organism: Candidatus Hakubella thermalkaliphila. Proteins placed by automatic annotation (unreviewed entries).

Sub-pathway: dimethylallyl diphosphate from (2E)-4-hydroxy-3-methylbutenyl diphosphate
Step 1 of 1: 4-hydroxy-3-methylbut-2-enyl diphosphate reductase (EC 1.17.7.4). Genes: ispH (HKBW3S34_01180, A0A6V8PV62)
  dimethylallyl diphosphate + 2 oxidized [2Fe-2S]-[ferredoxin] + H2O = (2E)-4-hydroxy-3-methylbut-2-enyl diphosphate + 2 reduced [2Fe-2S]-[ferredoxin] + 2 H(+) [RHEA:24825]
  isopentenyl diphosphate + 2 oxidized [2Fe-2S]-[ferredoxin] + H2O = (2E)-4-hydroxy-3-methylbut-2-enyl diphosphate + 2 reduced [2Fe-2S]-[ferredoxin] + 2 H(+) [RHEA:24488]

Pathway: dimethylallyl diphosphate biosynthesis (isoprenoid biosynthesis) in Candidatus Hakubella thermalkaliphila.
